Organism: Cellvibrio japonicus Ueda107. Proteins placed by automatic annotation (unreviewed entries).

Member: dTDP-4-dehydrorhamnose reductase (EC 1.1.1.133). Genes: rfbD (CJA_3437, B3PFY3), CJA_0748 (B3PK86)
  dTDP-beta-L-rhamnose + NADP(+) = dTDP-4-dehydro-beta-L-rhamnose + NADPH + H(+) [RHEA:21796]

Pathway: LPS O-antigen biosynthesis (bacterial outer membrane biogenesis) in Cellvibrio japonicus Ueda107.
